Organism: Halomicrobium mukohataei DSM 12286, genome GCF_000023965.1 (Euryarchaeota); 10 of 14 orthologous groups of one pathway present.

- ArlA, Archaellin (archaeal flagellin) ArlA/FlaB (COG1681): HMUK_RS01105 (WP_012807771.1, 233 aa), HMUK_RS01110 (WP_012807772.1, 228 aa), HMUK_RS01115 (WP_012807773.1, 216 aa), HMUK_RS12040 (WP_015763445.1, 223 aa)
- ArlJ, Archaellum membrane component ArlJ/FlaJ (COG1955): HMUK_RS00565 (WP_012807658.1, 630 aa), HMUK_RS01045 (WP_012807759.1, 582 aa), HMUK_RS10335 (WP_015763102.1, 679 aa), HMUK_RS13205 (WP_015763670.1, 807 aa)
- ArlH, Archaellum ATP-binding component ArlH/FlaH (COG2874): HMUK_RS01055 (WP_012807761.1, 253 aa)
- ArlD, Archaellum component ArlD/ArlE/FlaD/FlaE (COG3351): HMUK_RS01070 (WP_012807764.1, 553 aa), HMUK_RS09300 (WP_015762897.1, 162 aa)
- ArlF, Archaellum component ArlF, ArlF/FlaF/FlaG flagellin family (COG3353): HMUK_RS01065 (WP_012807763.1, 147 aa)
- ArlG, Archaellum component ArlG, ArlG/FlaF/FlaG flagellin family (COG3354): HMUK_RS01060 (WP_012807762.1, 150 aa)
- AbfR1, Transcriptional regulator of archaellar biosynthesis/biofilm formation AfbR (COG3355): HMUK_RS03730 (WP_015761760.1, 123 aa), HMUK_RS05025 (WP_223270933.1, 114 aa), HMUK_RS09490 (WP_015762934.1, 125 aa), HMUK_RS10795 (WP_015763195.1, 214 aa), HMUK_RS13020 (WP_015763634.1, 119 aa), HMUK_RS16340 (WP_018258919.1, 134 aa)
- ArnR, Transcriptional regulator of archaellar expression ArnR (COG4742): HMUK_RS00600 (WP_012807665.1, 269 aa), HMUK_RS07315 (WP_015762494.1, 264 aa), HMUK_RS09745 (WP_049940890.1, 92 aa), HMUK_RS10185 (WP_015763073.1, 283 aa)
- CheF, Archaeal chemotaxis protein CheF (COG2469): HMUK_RS01160 (WP_012807782.1, 287 aa), HMUK_RS01165 (WP_012807783.1, 292 aa), HMUK_RS07770 (WP_015762586.1, 287 aa), HMUK_RS07775 (WP_015762587.1, 286 aa)
- TbsP, Regulator of haloarchaeal motility, adhesion and cell morphology (COG6084): HMUK_RS10680 (WP_015763173.1, 272 aa)
Not found in this genome: ArlC (COG3352), ArlK (COG6082), ArlX (COG6090), EarA (COG3373)

Pathway or system: Archaella.
